Organism: Desulfosalsimonas propionicica. Proteins placed by automatic annotation (unreviewed entries).

Sub-pathway: L-tryptophan from chorismate
Step 2 of 5: anthranilate phosphoribosyltransferase (EC 2.4.2.18). Genes: trpD (HNR65_001206, A0A7W0C828)
  N-(5-phospho-beta-D-ribosyl)anthranilate + diphosphate = 5-phospho-alpha-D-ribose 1-diphosphate + anthranilate [RHEA:11768]
Step 3 of 5: phosphoribosylanthranilate isomerase (EC 5.3.1.24). Genes: trpF (HNR65_001208, A0A7W0C823), HNR65_003604 (A0A7W0CCQ7)
  N-(5-phospho-beta-D-ribosyl)anthranilate = 1-(2-carboxyphenylamino)-1-deoxy-D-ribulose 5-phosphate [RHEA:21540]
Step 4 of 5: indole-3-glycerol-phosphate synthase (EC 4.1.1.48). Genes: trpC (HNR65_001207, A0A7W0C816)
  1-(2-carboxyphenylamino)-1-deoxy-D-ribulose 5-phosphate + H(+) = (1S,2R)-1-C-(indol-3-yl)glycerol 3-phosphate + CO2 + H2O [RHEA:23476]
Step 5 of 5: tryptophan synthase (EC 4.2.1.20). Genes: trpB (HNR65_000610, A0A7W0C6X8), trpB (HNR65_001209, A0A7W0C818), trpA (HNR65_001210, A0A7W0HK62)
  (1S,2R)-1-C-(indol-3-yl)glycerol 3-phosphate + L-serine = D-glyceraldehyde 3-phosphate + L-tryptophan + H2O [RHEA:10532]

Pathway: L-tryptophan biosynthesis (amino-acid biosynthesis) in Desulfosalsimonas propionicica.
